Organism: Oceanimonas doudoroffii. Proteins placed by automatic annotation (unreviewed entries).

Sub-pathway: 5-phospho-alpha-D-ribose 1-diphosphate from D-ribose 5-phosphate (route I)
Step 1 of 1: ribose-phosphate diphosphokinase (EC 2.7.6.1). Genes: prs (B6S08_09735, A0A233REB9)
  D-ribose 5-phosphate + ATP = 5-phospho-alpha-D-ribose 1-diphosphate + AMP + H(+) [RHEA:15609]

Sub-pathway: 5-phospho-alpha-D-ribose 1-diphosphate from D-ribose 5-phosphate (route II)
Step 3 of 3: ribose 1,5-bisphosphate phosphokinase (EC 2.7.4.23). Genes: phnN (B6S08_17740, A0A233RAG9)
  alpha-D-ribose 1,5-bisphosphate + ATP = 5-phospho-alpha-D-ribose 1-diphosphate + ADP [RHEA:20109]

Not placed at a step:
Member: phosphopentomutase (EC 5.4.2.7). Genes: deoB (B6S08_15975, A0A233RB74)
  2-deoxy-alpha-D-ribose 1-phosphate = 2-deoxy-D-ribose 5-phosphate [RHEA:27658]
  alpha-D-ribose 1-phosphate = D-ribose 5-phosphate [RHEA:18793]

Pathway: 5-phospho-alpha-D-ribose 1-diphosphate biosynthesis (metabolic intermediate biosynthesis) in Oceanimonas doudoroffii.
